Organism: Ziziphus jujuba
Source: PlantRegMap
Method: promoter scan with the factor's binding motif, no further support

Genes with the motif in their promoter (305):
LOC107416160, LOC107421483, LOC107405503, LOC107418276, LOC107416902, LOC107428976, LOC107421252, LOC107418545, LOC107426239, LOC107406920, LOC107428507, LOC107435487, LOC107422887, LOC107429958, LOC107418842, LOC107422282, LOC107407853, LOC107420123, LOC107404534, LOC107414837, LOC107405947, LOC107421208, LOC107405610, LOC107407944, LOC107405848,
LOC107418348, LOC107406024, LOC107414691, LOC107406841, LOC107422050, LOC107406023, LOC107421416, LOC107419472, LOC107416116, LOC107424058, LOC107420882, LOC107430798, LOC107411270, LOC107407160, LOC107425261, LOC107435623, LOC107432264, LOC107427561, LOC107418087, LOC107414726, LOC107427672, LOC107405703, LOC107428135, LOC107425989, LOC107415797,
LOC107429589, LOC107431343, LOC107429588, LOC107417337, LOC107419336, LOC107406059, LOC107403950, LOC107404307, LOC107434134, LOC107432049, LOC107432430, LOC107421943, LOC107421225, LOC107428222, LOC107426894, LOC107415805, LOC107424432, LOC107412262, LOC107415157, LOC107413079, LOC107430591, LOC107423958, LOC107432829, LOC107432194, TRNAN-GUU,
LOC107431350, LOC107428521, LOC107433573, LOC107408158, LOC107405403, LOC107434514, LOC107408901, LOC107419387, LOC107414234, LOC107405198, LOC107431187, LOC107414874, TRNAM-CAU, LOC107423412, LOC107426380, LOC107435071, LOC107424267, LOC107427598, LOC107422318, LOC107423833, LOC107405702, LOC107420124, LOC107406982, LOC107407397, LOC107432233,
LOC107406836, LOC107408241, LOC107416487, LOC107433615, LOC107421546, LOC107429254, LOC107424276, LOC107421264, LOC107416488, LOC107422127, LOC107403368, LOC107423955, LOC107433649, LOC107404406, LOC107420604, LOC107423455, LOC107404578, LOC107412816, LOC107407352, LOC107434449, LOC107423194, LOC107418446, LOC107428926, LOC107420390, LOC107410922,
LOC107426057, LOC107407887, LOC107407919, LOC107405846, LOC107406807, LOC107416576, LOC107413905, LOC107421726, LOC107415945, LOC107418151, LOC107412124, LOC107429095, LOC107421414, LOC107424045, LOC107407246, LOC107435585, LOC107429450, LOC107419778, LOC107427737, LOC107434995, LOC107426968, LOC107421347, LOC107423680, LOC107416158, LOC107417890,
LOC107422077, LOC107423071, LOC107426122, LOC107434079, LOC107432062, LOC107428460, LOC107406089, LOC107411363, LOC107425751, TRNAA-AGC, TRNAV-AAC, LOC107424184, LOC107428209, LOC107421896, LOC107408179, LOC107404146, LOC107403748, LOC107415849, LOC107420876, LOC107420003, LOC107426487, LOC107421071, LOC107424005, LOC107407917, LOC107433924,
LOC107408862, LOC107406986, LOC107416905, LOC107435833, LOC107404499, LOC107424965, LOC107424759, LOC107420712, LOC107418882, LOC107405042, LOC107430901, LOC107428240, LOC107433334, LOC107407840, LOC107420272, LOC107430120, LOC107422283, LOC107422112, LOC107419960, LOC107427676, LOC107424598, LOC107413736, LOC107411710, LOC107433973, LOC107431969,
LOC107434013, LOC107406457, LOC107405376, LOC107418242, LOC107421683, LOC107428044, LOC107410711, LOC107413622, LOC107413088, LOC107420136, LOC107404023, LOC107429868, LOC107405304, LOC107427670, LOC107435025, LOC107428056, LOC107419013, LOC107419402, LOC107418149, LOC107415103, LOC107405605, LOC107420716, LOC107422038, LOC107423909, LOC107431978,
LOC107432795, LOC107420889, LOC107419912, LOC107419490, LOC107406847, TRNAG-GCC, LOC107432414, LOC107430344, LOC107431149, LOC107418461, LOC107416934, LOC107413759, LOC107404686, LOC107407935, LOC107415863, LOC107426916, LOC107418553, LOC107416574, LOC107412088, LOC107418137, LOC107414586, LOC107423061, LOC107428679, LOC107407850, LOC107417134,
LOC107420408, LOC107422135, LOC107411484, LOC107418265, LOC107412776, LOC107418142, LOC107428832, LOC107405701, LOC107412350, LOC107415409, LOC107429261, LOC107428676, LOC107420384, LOC107414506, LOC107417081, LOC107424809, LOC107420662, LOC107419460, TRNAS-GCU, LOC107435619, LOC107419891, LOC107426094, LOC107420282, LOC107406076, LOC107408673,
LOC107427625, LOC107428720, LOC107427451, LOC107424196, LOC107432439, LOC107421242, LOC107419505, LOC107409462, LOC107412691, LOC107405072, LOC107428685, LOC107407683, LOC107429199, LOC107415345, LOC107430815, LOC107435761, LOC107406439, LOC107423882, LOC107425004, LOC107421586, LOC107428513, LOC107412103, LOC107411739, LOC107404857, LOC107423459,
LOC107430236, LOC107432232, LOC107413342, LOC107418146, LOC107414769

Regulon: LOC107418038 targets
Product: squamosa promoter-binding-like protein 13A
